Organism: Sphaerulina musiva SO2202. Proteins placed by automatic annotation (unreviewed entries).

Sub-pathway: nicotinate D-ribonucleotide from nicotinate
Step 1 of 1: nicotinate phosphoribosyltransferase (EC 6.3.4.21). Genes: SEPMUDRAFT_145947 (N1QLU6)
  5-phospho-alpha-D-ribose 1-diphosphate + nicotinate + ATP + H2O = nicotinate beta-D-ribonucleotide + ADP + phosphate + diphosphate [RHEA:36163]

Sub-pathway: quinolinate from L-kynurenine
Step 2 of 3: kynureninase (EC 3.7.1.3). Genes: BNA5 (SEPMUDRAFT_150445, M3CER9), BNA5 (SEPMUDRAFT_126208, N1QF02)
  3-hydroxy-L-kynurenine + H2O = 3-hydroxyanthranilate + L-alanine + H(+) [RHEA:25143]
  L-kynurenine + H2O = anthranilate + L-alanine + H(+) [RHEA:16813]

Sub-pathway: nicotinate D-ribonucleotide from quinolinate
Step 1 of 1: nicotinate-nucleotide diphosphorylase (carboxylating) (EC 2.4.2.19). Genes: SEPMUDRAFT_151761 (M3ATK9)
  nicotinate beta-D-ribonucleotide + CO2 + diphosphate = quinolinate + 5-phospho-alpha-D-ribose 1-diphosphate + 2 H(+) [RHEA:12733]

Sub-pathway: deamido-NAD(+) from nicotinate D-ribonucleotide
Step 1 of 1: nicotinate-nucleotide adenylyltransferase (EC 2.7.7.18); nicotinamide-nucleotide adenylyltransferase (EC 2.7.7.1). Genes: SEPMUDRAFT_146733 (N1QKS0)
  nicotinate beta-D-ribonucleotide + ATP + H(+) = deamido-NAD(+) + diphosphate [RHEA:22860]
  beta-nicotinamide D-ribonucleotide + ATP + H(+) = diphosphate + NAD(+) [RHEA:21360]

Sub-pathway: NAD(+) from deamido-NAD(+) (L-Gln route)
Step 1 of 1: NAD(+) synthase (glutamine-hydrolyzing) (EC 6.3.5.1). Genes: SEPMUDRAFT_135231 (M3AUN4)
  deamido-NAD(+) + L-glutamine + ATP + H2O = L-glutamate + AMP + diphosphate + NAD(+) + H(+) [RHEA:24384]

Pathway: NAD(+) biosynthesis (cofactor biosynthesis) in Sphaerulina musiva SO2202.
